Lipopolysaccharide biosynthesis - Mannheimia granulomatis
KEGG pathway mgra00540
Organism: Mannheimia granulomatis (Prokaryotes > Bacteria > other Gammaproteobacteria > Mannheimia)
Genes are placed on KEGG's reference pathway by orthology. The organism may not use every step.
Only part of this genome's gene assignments is listed here.
Class: Metabolism > Glycan biosynthesis and metabolism

Lipopolysaccharide (LPS) is the major component of the outer membrane of Gram-negative bacteria consisting of three domains: a hydrophobic anchor called lipid A, a non-repeating core oligosaccharide (OS) and a repetitive glycan polymer called O-antigen or O-polysaccharide (O-PS). The enzymes for the biosynthesis of lipid A are well conserved among Gram-negative bacterial species. The core OS connecting lipid A with O-antigen is divided into inner and outer parts. Five core types, K-12 and R1-R4, are identified in Escherichia coli, with the common inner part composed of Kdo (ketodeoxyoctulosonic acid) and Hep (heptose) residues and the outer part made of various sugar residues. O-antigen is the most variable part used for serotyping of pathogenic Escherichia coli, where about 170 types are known. All three domains are involved in toxicity, pathogenicity, antimicrobial resistance and other activities.

Reactions:
  1-Dephospho-KDO2-lipid A => 1-PEtN-KDO2-lipid A. Phosphatidylethanolamine + 1-Dephospho-KDO2-lipid A <=> Diacylglycerol + 1-PEtN-KDO2-lipid A (R12202, EC 2.7.8.43). Catalysed by lipid A ethanolaminephosphotransferase: A4G16_06905.
  3-Deoxy-D-manno-octulosonyl-lipid IV(A) => 4-O-Phospho-alpha-Kdo-(2->6)-lipid IVA. 3-Deoxy-D-manno-octulosonyl-lipid IV(A) + ATP <=> 4-O-Phospho-alpha-Kdo-(2->6)-lipid IVA + ADP (R09767, EC 2.7.1.166). Catalysed by 3-deoxy-D-manno-octulosonic acid kinase: A4G16_01935.
  KDO2-lipid A => KDO2-lipid A 1-(2-aminoethyl diphosphate). Phosphatidylethanolamine + KDO2-lipid A <=> Diacylglycerol + KDO2-lipid A 1-(2-aminoethyl diphosphate) (R11555, EC 2.7.8.43). Catalysed by lipid A ethanolaminephosphotransferase: A4G16_06905.
  KDO2-lipid A 1-(2-aminoethyl diphosphate) => KDO2-lipid A 1,4'-bis(2-aminoethyl diphosphate). Phosphatidylethanolamine + KDO2-lipid A 1-(2-aminoethyl diphosphate) <=> Diacylglycerol + KDO2-lipid A 1,4'-bis(2-aminoethyl diphosphate) (R11557, EC 2.7.8.43). Catalysed by lipid A ethanolaminephosphotransferase: A4G16_06905.
